superpathway of choline biosynthesis

Organism: Setaria italica
Source: SetariaCyc table of 20230103 (computationally predicted pathway/genome database)

Reaction steps:
[choline biosynthesis I]
1. H+ + L-serine => ethanolamine + CO2 (EC 4.1.1; RXN-5641)
   no enzyme is linked to this step in the database
2. ethanolamine + ATP => H+ + O-phosphoethanolamine + ADP (EC 2.7.1.82; ETHANOLAMINE-KINASE-RXN)
   enzyme: ethanolamine kinase, encoded by Seita.5G129600, Seita.5G296300, Seita.3G166100, Seita.2G217100
3. S-adenosyl-L-methionine + O-phosphoethanolamine => H+ + S-adenosyl-L-homocysteine + N-methylethanolamine phosphate (EC 2.1.1.103; 2.1.1.103-RXN)
   enzyme: phosphoethanolamine N-methyltransferase, encoded by Seita.5G379900, Seita.5G282300, Seita.5G282200, Seita.9G223100, Seita.4G255100, Seita.3G159500, Seita.3G261900
4. S-adenosyl-L-methionine + N-methylethanolamine phosphate => H+ + N-dimethylethanolamine phosphate + S-adenosyl-L-homocysteine (EC 2.1.1.103; RXN-5642)
   no enzyme is linked to this step in the database
5. S-adenosyl-L-methionine + N-dimethylethanolamine phosphate => H+ + phosphocholine + S-adenosyl-L-homocysteine (EC 2.1.1.103; RXN-5643)
   no enzyme is linked to this step in the database
6. phosphocholine + H2O => choline + phosphate (EC 3.1.3.75; RXN-5647; location: periplasm (sensu Gram-negative Bacteria))
   no enzyme is linked to this step in the database
[choline biosynthesis III]
7. H+ + phosphocholine + CTP => CDP-choline + diphosphate (EC 2.7.7.15; 2.7.7.15-RXN)
   enzyme: CTP:phosphocholine cytidylyltransferase, encoded by Seita.9G306400, Seita.1G069900, Seita.6G051900
8. a 1,2-diacyl-sn-glycerol + CDP-choline => a phosphatidylcholine + CMP + H+ (EC 2.7.8.2; RXN-5781)
   enzyme: diacylglycerol cholinephosphotransferase, encoded by Seita.1G110800, Seita.7G024600, Seita.4G086600, Seita.4G221100
9. a phosphatidylcholine + H2O => a phosphatidate + choline + H+ (EC 3.1.4.4; PHOSCHOL-RXN)
   enzyme: phosphatidylcholine cholineesterase, encoded by Seita.5G121900, Seita.5G023200, Seita.9G564600, Seita.9G018000, Seita.9G378300, Seita.9G347700, Seita.1G110400, Seita.4G222400, Seita.4G196700, Seita.3G102100, Seita.3G273100, Seita.J031400, Seita.8G196400, Seita.2G212100, Seita.2G207900, Seita.2G293200
[choline biosynthesis II]
10. S-adenosyl-L-methionine + ethanolamine => H+ + N-monomethylethanolamine + S-adenosyl-L-homocysteine (EC 2.1.1; RXN-5761)
   no enzyme is linked to this step in the database
11. S-adenosyl-L-methionine + N-monomethylethanolamine => H+ + N-dimethylethanolamine + S-adenosyl-L-homocysteine (EC 2.1.1; RXN-5762)
   no enzyme is linked to this step in the database
12. S-adenosyl-L-methionine + N-dimethylethanolamine => H+ + choline + S-adenosyl-L-homocysteine (EC 2.1.1; RXN-5763)
   no enzyme is linked to this step in the database

Genes (34): Seita.5G129600, Seita.5G296300, Seita.3G166100, Seita.2G217100, Seita.5G379900, Seita.5G282300, Seita.5G282200, Seita.9G223100, Seita.4G255100, Seita.3G159500, Seita.3G261900, Seita.9G306400, Seita.1G069900, Seita.6G051900, Seita.1G110800, Seita.7G024600, Seita.4G086600, Seita.4G221100, Seita.5G121900, Seita.5G023200, Seita.9G564600, Seita.9G018000, Seita.9G378300, Seita.9G347700, Seita.1G110400, Seita.4G222400, Seita.4G196700, Seita.3G102100, Seita.3G273100, Seita.J031400, Seita.8G196400, Seita.2G212100, Seita.2G207900, Seita.2G293200

Identifier: PWY-4762
Pathway class: Fatty Acid and Lipid Biosynthesis
Sub-pathways: choline biosynthesis III; choline biosynthesis II; choline biosynthesis I
Evidence in the reference record: curator inference

Summary (from the reference record of this pathway):
Summary from MetaCyc: Choline is a fundamental metabolite in plants because of its contribution to the synthesis of the membrane phospholipid phosphatidylcholine, which accounts for 40 to 60% of lipids in non-plastid plant membranes [PMID 12215503]. Choline is also a precursor for the formation of glycine betaine (glycine betaine biosynthesis III (plants)) in certain plants such as spinach, where this osmoprotectant is accumulated and confers also tolerance to salinity, drought, and other environmental stresses. In addition choline has been recognized as an essential nutrient for humans [PMID 11481443]. The choline biosynthetic pathway enables plants to decouple choline synthesis from lipid metabolism (Kennedy pathway - triacylglycerol biosynthesis) and provides them with the metabolic flexibility to adapt to environmental conditions where large and variable amounts of choline are beneficial for survival [PMID 11461929]. The first step in choline biosynthesis is the direct decarboxylation of serine to ethanolamine [PMID 11461929], which is catalyzed by a serine decarboxylase unique to plants [PMID 14634155]. Ethanolamine is widely recognized as the entrance compound to choline biosynthesis. The synthesis of choline from ethanolamine may take place at three parallel pathways, where three consecutive N-methylation steps are carried out either on free-bases, phospho-bases [PMID 10799484], phosphatidyl-bases [PMID 11481443] or a mixture of the latter. The biosynthesis of choline appears to be regulated by a feedback response of phosphocholine inhibiting its own synthesis by decreasing N-methyltransferase (PEAMT) activities involved in the pathway [PMID 10799484]. The activity of PEAMT was considerably increased when plants were exposed to salt stress [PMID 10799484] [PMID 12232019], which is consistent with the high demand for choline as osmoprotectant precursor in such plants. The release of choline from the different pathway levels is species-specific. Phosphocholine can either be directly dephosphorylated to release choline as observed in spinach [PMID 12232019] or incorporated into phosphatidylcholine with the subsequent release of choline, as in tobacco [PMID 10806254].
